L-alanine degradation II (to D-lactate)

Organism: Zea mays Ki3
Source: MaizeGDB_E2P2_Ki3 E2P2 pathway table (computationally predicted pathway/genome database)

Steps:
1. L-alanine + 2-oxoglutarate <=> pyruvate + L-glutamate (EC 2.6.1.2; ALANINE-AMINOTRANSFERASE-RXN)
   enzyme: alanine transaminase, encoded by Zm00029ab028730, Zm00029ab050000, Zm00029ab112570, Zm00029ab121470, Zm00029ab231650, Zm00029ab231660, Zm00029ab312670, Zm00029ab329030, Zm00029ab342900, Zm00029ab462190
2. L-glutamate + H2O + NAD+ => 2-oxoglutarate + ammonium + NADH + H+ (EC 1.4.1.2; GLUTAMATE-DEHYDROGENASE-RXN)
   enzyme: glutamate dehydrogenase, encoded by Zm00029ab062120
3. pyruvate + NADH + H+ <=> (R)-lactate + NAD+ (EC 1.1.1.28; DLACTDEHYDROGNAD-RXN)
   no enzyme is linked to this step in the database
   follows step 1

Genes (11): Zm00029ab028730, Zm00029ab050000, Zm00029ab112570, Zm00029ab121470, Zm00029ab231650, Zm00029ab231660, Zm00029ab312670, Zm00029ab329030, Zm00029ab342900, Zm00029ab462190, Zm00029ab062120

Identifier: ALACAT2-PWY
Pathway class: L-alanine Degradation
Evidence in the reference record: computational

Summary (from the reference record of this pathway):
Summary from MetaCyc: Some anaerobic bacteria can ferment amino acids. [Clostridium] propionicum can ferment L-alanine as shown in this pathway and the associated pathway link. The amino group of L-alanine is transferred to 2-oxoglutarate, resulting in the formation of pyruvate and L-glutamate. 2-oxoglutarate is regenerated by NAD-dependent glutamate dehydrogenase, producing ammonia. pyruvate is reduced to (R)-lactate ((R)-lactate), which is subsequently reduced to propanoate. Pyruvate can also be oxidized to acetate and CO2 [PMID 6586495, 12603323, 11784332]. For information about the full pathway, see L-alanine fermentation to propanoate and acetate.
